# Protein translocation > nucleus > nuclear pore complex (NPC) > central subcomplex > nucleoporin *(NUP58)

Organism: Solanum tuberosum
Source: MapMan bin assignment (Mercator4 v7, UniTato)

Genes assigned to this bin (1):
- Soltu.DM.02G029560

Identifier: 23.5.1.6.3
Parent bin: Protein translocation > nucleus > nuclear pore complex (NPC) > central subcomplex
